One subsystem of AGORA2 Lachnospiraceae nov ERR1022431, a genome-scale metabolic model of Lachnospiraceae nov ERR1022431, version 2.01: 6 reactions and 10 genes.
Reactions are grouped by the subsystem they have in other AGORA2 strains.

reaction | equation | compartment | EC | gene rule | PMID
glutamate racemase | D-Glutamate ⇌ L-glutamate | cytoplasm | 5.1.1.3 | ERR1022431.contigs.RAST.CDS.3454 | -
4-aminobutyrate transaminase | 4-Aminobutanoate + 2-Oxoglutarate ⇌ L-glutamate + Succinic semialdehyde | cytoplasm | 2.6.1.19 | ERR1022431.contigs.RAST.CDS.334 | -
Glutamine Synthetase | ATP + L-glutamate + Ammonium → ADP + L-glutamine + proton + hydrogenphosphate | cytoplasm | 6.3.1.2 | ERR1022431.contigs.RAST.CDS.969 or ERR1022431.contigs.RAST.CDS.2287 or ERR1022431.contigs.RAST.CDS.963 | -
glutaminase | L-glutamine + Water → L-glutamate + Ammonium | cytoplasm | 1.4.1.13, 1.4.7.1, 3.5.1.2, 3.5.1.38, 4.3.3.6, 6.3.4.2, 6.3.5.2, 6.3.5.4, 6.3.5.5 | ERR1022431.contigs.RAST.CDS.2810 | -
glutamate dehydrogenase (NADP) | L-glutamate + Water + Nicotinamide adenine dinucleotide phosphate ⇌ 2-Oxoglutarate + proton + Nicotinamide adenine dinucleotide phosphate - reduced + Ammonium | cytoplasm | 1.4.1.4 | ERR1022431.contigs.RAST.CDS.1549 | -
L-Glutamate:NADP+ oxidoreductase (transaminating) | 2 L-glutamate + Nicotinamide adenine dinucleotide phosphate ⇌ 2-Oxoglutarate + L-glutamine + proton + Nicotinamide adenine dinucleotide phosphate - reduced | cytoplasm | 1.4.1.13 | (ERR1022431.contigs.RAST.CDS.3153 or ERR1022431.contigs.RAST.CDS.965) and ERR1022431.contigs.RAST.CDS.964 | -

Subsystem: Glutamate metabolism